A KEGG organism pathway
Organism: Leptospira weilii (Prokaryotes > Bacteria > Spirochaetota > Leptospira)
Genes are placed on KEGG's reference pathway by orthology. The organism may not use every step.

Reactions:
UDP-glucose => UDP-glucuronate. UDP-glucose + H2O + 2 NAD+ <=> UDP-glucuronate + 2 NADH + 2 H+ (R00286, EC 1.1.1.22). Catalysed by UDPglucose 6-dehydrogenase: FHG68_13315.
D-Glucuronolactone <=> D-Glucarate. D-Glucuronolactone + NAD+ + 2 H2O <=> D-Glucarate + NADH + H+ (R02957, EC 1.2.1.3). Catalysed by aldehyde dehydrogenase (NAD+): FHG68_16200.
2,5-Dioxopentanoate <=> 2-Oxoglutarate. 2,5-Dioxopentanoate + NADP+ + H2O <=> 2-Oxoglutarate + NADPH + H+ (R00264, EC 1.2.1.3). Catalysed by aldehyde dehydrogenase (NAD+): FHG68_16200.
5-Dehydro-4-deoxy-D-glucarate <=> 2-Hydroxy-3-oxopropanoate + Pyruvate. 5-Dehydro-4-deoxy-D-glucarate <=> Pyruvate + 2-Hydroxy-3-oxopropanoate (R02754, EC 4.1.2.20). Catalysed by 2-dehydro-3-deoxyglucarate aldolase: FHG68_08375.
2-Hydroxy-3-oxopropanoate + Pyruvate <=> 2-Dehydro-3-deoxy-D-glucarate (R03277, EC 4.1.2.20). Catalysed by 2-dehydro-3-deoxyglucarate aldolase: FHG68_08375.

This pathway is Ascorbate and aldarate metabolism - Leptospira weilii.
KEGG pathway lwl00053
Class: Metabolism > Carbohydrate metabolism
